L-leucine degradation in Ophiostoma piceae UAMH 11346

Class: Amino-acid degradation. Proteins placed by automatic annotation (unreviewed entries).

Sub-pathway: (S)-3-hydroxy-3-methylglutaryl-CoA from 3-isovaleryl-CoA
Step 2 of 3: methylcrotonoyl-CoA carboxylase (EC 6.4.1.4). Genes: F503_01215 (S3C6K0)
  3-methylbut-2-enoyl-CoA + hydrogencarbonate + ATP = 3-methyl-(2E)-glutaconyl-CoA + ADP + phosphate + H(+) [RHEA:13589]
